Fructose and mannose metabolism - Thermoanaerobacter brockii
KEGG pathway tbo00051
Organism: Thermoanaerobacter brockii (Prokaryotes > Bacteria > Clostridia > Thermoanaerobacter)
Projected from a reference pathway through KEGG orthologs, so not all of it need apply to this organism.
Class: Metabolism > Carbohydrate metabolism

GDP-Man biosynthesis, Fru-6P => GDP-Man (module M01000, complete in this genome)
1) D-Fructose 6-phosphate <=> D-Mannose 6-phosphate. D-Mannose 6-phosphate <=> D-Fructose 6-phosphate (R00772, EC 5.3.1.8). Catalysed by mannose-6-phosphate isomerase: Thebr_0765.
2) D-Mannose 6-phosphate <=> D-Mannose 1-phosphate (R01818, EC 5.4.2.8). Catalysed by phosphomannomutase / phosphoglucomutase: Thebr_1593; mannose-1-phosphate guanylyltransferase / phosphomannomutase: Thebr_0544.
3) D-Mannose 1-phosphate => GDP-mannose. GTP + D-Mannose 1-phosphate <=> Diphosphate + GDP-mannose (R00885, EC 2.7.7.13). Catalysed by mannose-1-phosphate guanylyltransferase: Thebr_2225; mannose-1-phosphate guanylyltransferase: Thebr_1665; mannose-1-phosphate guanylyltransferase / phosphomannomutase: Thebr_0544.

Further reactions
- D-Fructose => D-Fructose 6-phosphate. ATP + D-Fructose <=> ADP + D-Fructose 6-phosphate (R00760, EC 2.7.1.4). Catalysed by fructokinase: Thebr_0647.
- D-Fructose 6-phosphate => D-Fructose 1,6-bisphosphate. ATP + D-Fructose 6-phosphate <=> ADP + D-Fructose 1,6-bisphosphate (R00756, EC 2.7.1.11). Catalysed by 6-phosphofructokinase 1: Thebr_0701; ATP-dependent phosphofructokinase / diphosphate-dependent phosphofructokinase: Thebr_0507.
- D-Fructose 1,6-bisphosphate => D-Fructose 6-phosphate. D-Fructose 1,6-bisphosphate + H2O <=> D-Fructose 6-phosphate + Orthophosphate (R00762, EC 3.1.3.11). Catalysed by fructose 1,6-bisphosphate aldolase/phosphatase: Thebr_2040.
- D-Fructose 6-phosphate <=> D-Fructose 1,6-bisphosphate. Diphosphate + D-Fructose 6-phosphate <=> Orthophosphate + D-Fructose 1,6-bisphosphate (R00764, EC 2.7.1.90). Catalysed by ATP-dependent phosphofructokinase / diphosphate-dependent phosphofructokinase: Thebr_0507.
- D-Fructose 1,6-bisphosphate <=> D-Glyceraldehyde 3-phosphate. D-Fructose 1,6-bisphosphate <=> Glycerone phosphate + D-Glyceraldehyde 3-phosphate (R01068, EC 4.1.2.13). Catalysed by fructose 1,6-bisphosphate aldolase/phosphatase: Thebr_2040; fructose-bisphosphate aldolase, class II: Thebr_2162.
- D-Glyceraldehyde 3-phosphate <=> Glycerone phosphate (R01015, EC 5.3.1.1). Catalysed by triosephosphate isomerase (TIM): Thebr_0755.
- D-Fructose 1-phosphate <=> Glycerone phosphate + D-Glyceraldehyde (R02568, EC 4.1.2.13). Catalysed by fructose 1,6-bisphosphate aldolase/phosphatase: Thebr_2040; fructose-bisphosphate aldolase, class II: Thebr_2162.
- D-Fructose 1-phosphate => D-Fructose 1,6-bisphosphate. ATP + D-Fructose 1-phosphate <=> ADP + D-Fructose 1,6-bisphosphate (R13203, EC 2.7.1.56). Catalysed by 1-phosphofructokinase: Thebr_0157.
- D-Fructose => D-Fructose 1-phosphate. Protein N(pi)-phospho-L-histidine + D-Fructose <=> Protein histidine + D-Fructose 1-phosphate (R03232, EC 2.7.1.202). Catalysed by fructose PTS system EIIA component: Thebr_0342; fructose PTS system EIIBC or EIIC component: Thebr_0159.
- D-Mannose => D-Mannose 6-phosphate. Protein N(pi)-phospho-L-histidine + D-Mannose <=> Protein histidine + D-Mannose 6-phosphate (R02630, EC 2.7.1.191). Catalysed by mannose PTS system EIIA component: Thebr_2115; mannose PTS system EIID component: Thebr_2113.
- alpha-D-Glucose <=> D-Fructose (R00878, EC 5.3.1.5). Catalysed by xylose isomerase: Thebr_2104.
- L-Fuculose 1-phosphate => (S)-Lactaldehyde + Glycerone phosphate. L-Fuculose 1-phosphate <=> Glycerone phosphate + (S)-Lactaldehyde (R02262, EC 4.1.2.17). Catalysed by L-fuculose-phosphate aldolase: Thebr_0901.
- D-Allose 6-phosphate <=> D-Allulose 6-phosphate (R09030, EC 5.3.1.6). Catalysed by ribose 5-phosphate isomerase B: Thebr_2151.
- D-Mannitol 1-phosphate <=> D-Fructose 6-phosphate. D-Mannitol 1-phosphate + NAD+ <=> D-Fructose 6-phosphate + NADH + H+ (R00758, EC 1.1.1.17). Catalysed by mannitol-1-phosphate 5-dehydrogenase: Thebr_1986.
- Mannitol => D-Mannitol 1-phosphate. Protein N(pi)-phospho-L-histidine + Mannitol <=> Protein histidine + D-Mannitol 1-phosphate (R02704, EC 2.7.1.197). Catalysed by mannitol PTS system EIIA component: Thebr_1987; mannitol PTS system EIICBA or EIICB component: Thebr_1989.

Modules complete in this genome
- GDP-Man biosynthesis, Fru-6P => GDP-Man (M01000)
